A KEGG organism pathway
Organism: Hymenobacter cellulosilyticus (Prokaryotes > Bacteria > Bacteroidota > Hymenobacter)
The steps and any description are KEGG's general ones. This genome's genes are matched to them by orthology.

Reactions:
Sulfate <=> Adenylyl sulfate. ATP + Sulfate <=> Diphosphate + Adenylyl sulfate (R00529, EC 2.7.7.4). Catalysed by sulfate adenylyltransferase subunit 1: MUN79_10540; sulfate adenylyltransferase subunit 2: cysD (MUN79_10545).
Sulfite <=> Hydrogen sulfide. Hydrogen sulfide + 3 NADP+ + 3 H2O <=> Sulfite + 3 NADPH + 3 H+ (R00858, EC 1.8.1.2). Catalysed by sulfite reductase (NADPH) flavoprotein alpha-component: MUN79_10530; sulfite reductase (NADPH) hemoprotein beta-component: cysI (MUN79_10515).
3-(Methylthio)propanoate => 3-(Methylthio)propanoyl-CoA. ATP + 3-(Methylthio)propanoate + CoA <=> AMP + Diphosphate + 3-(Methylthio)propanoyl-CoA (R10820, EC 6.2.1.44). Catalysed by 3-(methylthio)propionyl---CoA ligase: MUN79_25520.
L-Serine => O-Acetyl-L-serine. L-Serine + Acetyl-CoA <=> O-Acetyl-L-serine + CoA (R00586, EC 2.3.1.30). Catalysed by serine O-acetyltransferase: MUN79_11280.
3'-Phosphoadenylyl sulfate => Adenylyl sulfate. 3'-Phosphoadenylyl sulfate + H2O <=> Adenylyl sulfate + Orthophosphate (R00508, EC 3.1.3.7). Catalysed by bifunctional oligoribonuclease and PAP phosphatase NrnA: MUN79_08640.
O-Succinyl-L-homoserine + Hydrogen sulfide => Succinate + L-Homocysteine. O-Succinyl-L-homoserine + Hydrogen sulfide <=> L-Homocysteine + Succinate (R01288, EC 2.5.1.48). Catalysed by cystathionine gamma-synthase: MUN79_10890.
Thiosulfate => Sulfite. Thiosulfate + Cyanide ion <=> Sulfite + Thiocyanate (R01931, EC 2.8.1.1). Catalysed by thiosulfate/3-mercaptopyruvate sulfurtransferase: MUN79_22720; thiosulfate sulfurtransferase: MUN79_18785.
L-Homoserine => O-Succinyl-L-homoserine. Succinyl-CoA + L-Homoserine <=> CoA + O-Succinyl-L-homoserine (R01777, EC 2.3.1.46). Catalysed by homoserine O-acetyltransferase/O-succinyltransferase: metX (MUN79_01035).
Dimethyl sulfone => Methanesulfonic acid. Dimethyl sulfone + 2 Reduced FMN + 2 Oxygen <=> Methanesulfonic acid + Formaldehyde + 2 FMN + 2 H2O (R10203, EC 1.14.14.35). Catalysed by dimethylsulfone monooxygenase: MUN79_13085.

This pathway is Sulfur metabolism - Hymenobacter cellulosilyticus.
KEGG pathway hcu00920
Class: Metabolism > Energy metabolism

Sulfur is an essential element for life and the metabolism of organic sulfur compounds plays an important role in the global sulfur cycle. Sulfur occurs in various oxidation states ranging from +6 in sulfate to -2 in sulfide (H2S). Sulfate reduction can occur in both an energy consuming assimilatory pathway and an energy producing dissimilatory pathway. The assimilatory pathway, which is found in a wide range of organisms, produces reduced sulfur compounds for the biosynthesis of S-containing amino acids and does not lead to direct excretion of sulfide. In the dissimilatory pathway, which is restricted to obligatory anaerobic bacterial and archaeal lineages, sulfate (or sulfur) is the terminal electron acceptor of the respiratory chain producing large quantities of inorganic sulfide. Both pathways start from the activation of sulfate by reaction with ATP to form adenylyl sulfate (APS). In the assimilatory pathway APS is converted to 3'-phosphoadenylyl sulfate (PAPS) and then reduced to sulfite, and sulfite is further reduced to sulfide by the assimilatory sulfite reductase. In the dissimilatory pathway APS is directly reduced to sulfite, and sulfite is further reduced to sulfide by the dissimilatory sulfite reductase. The capacity for oxidation of sulfur is quite widespread among bacteria and archaea, comprising phototrophs and chemolithoautotrophs. The SOX (sulfur-oxidation) system is a well-known sulfur oxidation pathway and is found in both photosynthetic and non-photosynthetic sulfur-oxidizing bacteria. Green sulfur bacteria and purple sulfur bacteria carry out anoxygenic photosynthesis with reduced sulfur compounds such as sulfide and elemental sulfur, as well as thiosulfate (in some species with the SOX system), as the electron donor for photoautotrophic growth. In some chemolithoautotrophic sulfur oxidizers (such as Thiobacillus denitrificans), it has been suggested that dissimilatory sulfur reduction enzymes operate in the reverse direction, forming a sulfur oxidation pathway from sulfite to APS and then to sulfate.
